Pyrimidine metabolism - Semicossyphus pulcher (California sheephead)
KEGG pathway spul00240
Organism: Semicossyphus pulcher (California sheephead) (Eukaryotes > Animals > Fishes > other Teleostei)
Genes are placed on KEGG's reference pathway by orthology. The organism may not use every step.
Class: Metabolism > Nucleotide metabolism

Pyrimidine degradation, uracil => beta-alanine, thymine => 3-aminoisobutanoate (module M00046, complete in this genome):
(1) Uracil <=> 5,6-Dihydrouracil. 5,6-Dihydrouracil + NADP+ <=> Uracil + NADPH + H+ (R00978, EC 1.3.1.2). Catalysed by dihydropyrimidine dehydrogenase (NADP+): dpydb (138612198).
(2) 5,6-Dihydrouracil <=> 3-Ureidopropionate. 5,6-Dihydrouracil + H2O <=> 3-Ureidopropionate (R02269, EC 3.5.2.2). Catalysed by dihydropyrimidinase: dpys (138583805).
(3) 3-Ureidopropionate => beta-Alanine. 3-Ureidopropionate + H2O <=> beta-Alanine + CO2 + Ammonia (R00905, EC 3.5.1.6). Catalysed by beta-ureidopropionase: upb1 (138610706).
(4) New starting compound: Thymine <=> (R)-5,6-Dihydrothymine. (R)-5,6-Dihydrothymine + NADP+ <=> Thymine + NADPH + H+ (R01415, EC 1.3.1.2). Catalysed by dihydropyrimidine dehydrogenase (NADP+): dpydb.
(5) (R)-5,6-Dihydrothymine <=> (R)-3-Ureidoisobutyrate. (R)-5,6-Dihydrothymine + H2O <=> (R)-3-Ureidoisobutyrate (R03055, EC 3.5.2.2). Catalysed by dihydropyrimidinase: dpys.
(6) (R)-3-Ureidoisobutyrate => (R)-3-Amino-2-methylpropanoate. (R)-3-Ureidoisobutyrate + H2O <=> (R)-3-Amino-2-methylpropanoate + CO2 + Ammonia (R04666, EC 3.5.1.6). Catalysed by beta-ureidopropionase: upb1.

Pyrimidine ribonucleotide biosynthesis, UMP => UDP/UTP,CDP/CTP (module M00052, complete in this genome):
(1) UMP <=> UDP. ATP + UMP <=> ADP + UDP (R00158, EC 2.7.4.14). Catalysed by UMP-CMP kinase: cmpk1 (138611717).
(2) UDP <=> UTP. ATP + UDP <=> ADP + UTP (R00156, EC 2.7.4.6). Catalysed by nucleoside-diphosphate kinase: nme6 (138585206), 138593768, nme4 (138602787), nme3 (138602847), nme7 (138606927), 138608280; adenylate/nucleoside-diphosphate kinase: ak9 (138585293).
(3) UTP => CTP. ATP + UTP + Ammonia <=> ADP + Orthophosphate + CTP (R00571, EC 6.3.4.2). Catalysed by CTP synthase: 138583791, ctps1a (138608463). Alternatively: ATP + UTP + L-Glutamine + H2O <=> ADP + Orthophosphate + CTP + L-Glutamate (R00573, EC 6.3.4.2). Catalysed by CTP synthase: 138583791, ctps1a.
(4) CTP <=> CDP. ATP + CDP <=> ADP + CTP (R00570, EC 2.7.4.6). Catalysed by nucleoside-diphosphate kinase: nme6, 138593768, nme4, nme3, nme7, 138608280; adenylate/nucleoside-diphosphate kinase: ak9.

Pyrimidine deoxyribonucleotide biosynthesis, UDP => dTTP (module M00938, complete in this genome):
(1) UDP => dUDP. Reaction R02018. No gene is listed for this step.
(2) dUDP <=> dUTP. ATP + dUDP <=> ADP + dUTP (R02331, EC 2.7.4.6). Catalysed by nucleoside-diphosphate kinase: nme6, 138593768, nme4, nme3, nme7, 138608280; adenylate/nucleoside-diphosphate kinase: ak9.
(3) dUTP => dUMP. dUTP + H2O <=> dUMP + Diphosphate (R02100, EC 3.6.1.23). Catalysed by dUTP diphosphatase: dut (138590215).
(4) dUMP => dTMP. dUMP + 5,10-Methylenetetrahydrofolate <=> Dihydrofolate + dTMP (R02101, EC 2.1.1.45). Catalysed by thymidylate synthase: tyms (138595774).
(5) dTMP => dTDP. ATP + dTMP <=> ADP + dTDP (R02094, EC 2.7.4.9). Catalysed by dTMP kinase: dtymk (138607650).
(6) dTDP <=> dTTP. ATP + dTDP <=> ADP + dTTP (R02093, EC 2.7.4.6). Catalysed by nucleoside-diphosphate kinase: nme6, 138593768, nme4, nme3, nme7, 138608280; adenylate/nucleoside-diphosphate kinase: ak9.

De novo pyrimidine biosynthesis, glutamine (+ PRPP) => UMP (module M00051, partly present):
(1) L-Glutamine => Carbamoyl phosphate. 2 ATP + L-Glutamine + HCO3- + H2O <=> 2 ADP + Orthophosphate + L-Glutamate + Carbamoyl phosphate (R00575, EC 6.3.5.5). Catalysed by carbamoyl-phosphate synthase / aspartate carbamoyltransferase / dihydroorotase: cad (138610982).
(2) Carbamoyl phosphate => N-Carbamoyl-L-aspartate. Carbamoyl phosphate + L-Aspartate <=> Orthophosphate + N-Carbamoyl-L-aspartate (R01397, EC 2.1.3.2). Catalysed by carbamoyl-phosphate synthase / aspartate carbamoyltransferase / dihydroorotase: cad.
(3) N-Carbamoyl-L-aspartate <=> (S)-Dihydroorotate. (S)-Dihydroorotate + H2O <=> N-Carbamoyl-L-aspartate (R01993, EC 3.5.2.3). Catalysed by carbamoyl-phosphate synthase / aspartate carbamoyltransferase / dihydroorotase: cad.
(4) (S)-Dihydroorotate <=> Orotate. (S)-Dihydroorotate + Quinone <=> Orotate + Hydroquinone (R01868, EC 1.3.5.2). Catalysed by dihydroorotate dehydrogenase: dhodh (138589931).
(5) Orotate + 5-Phospho-alpha-D-ribose 1-diphosphate <=> Orotidine 5'-phosphate. Orotidine 5'-phosphate + Diphosphate <=> Orotate + 5-Phospho-alpha-D-ribose 1-diphosphate (R01870, EC 2.4.2.10). Catalysed by uridine monophosphate synthetase: umps (138592496).
(6) Orotidine 5'-phosphate => UMP. Orotidine 5'-phosphate <=> UMP + CO2 (R00965, EC 4.1.1.23). Catalysed by uridine monophosphate synthetase: umps.

Further reactions:
  UMP => Uridine. UMP + H2O <=> Uridine + Orthophosphate (R00963, EC 3.1.3.5). Catalysed by 5'-nucleotidase: 138584262, nt5c2a (138588494), 138591769, 138593616, nt5c2b (138594338), nt5c2l1 (138602034), nt5c1aa (138608848), 138613448; 5'-nucleotidase: nt5e (138583930).
  Uridine => UMP. ATP + Uridine <=> ADP + UMP (R00964, EC 2.7.1.48). Catalysed by uridine kinase: 138585002, uckl1b (138589506), uckl1a (138589522), uck1 (138602016), uck2a (138607596), uck2b (138611437).
  Uracil <=> Pseudouridine 5'-phosphate. Uracil + D-Ribose 5-phosphate <=> Pseudouridine 5'-phosphate + H2O (R01055, EC 4.2.1.70). Catalysed by pseudouridylate synthase / pseudouridine kinase: 138613356.
  Uridine => UMP. UTP + Uridine <=> UDP + UMP (R00967). Catalysed by uridine kinase: 138585002, uckl1b, uckl1a, uck1, uck2a, uck2b.
  Uridine => UMP. GTP + Uridine <=> GDP + UMP (R00968, EC 2.7.1.48). Catalysed by uridine kinase: 138585002, uckl1b, uckl1a, uck1, uck2a, uck2b.
  Uridine => UMP. ITP + Uridine <=> IDP + UMP (R00970). Catalysed by uridine kinase: 138585002, uckl1b, uckl1a, uck1, uck2a, uck2b.
  Uridine <=> Uracil. Uridine + Orthophosphate <=> Uracil + alpha-D-Ribose 1-phosphate (R01876, EC 2.4.2.3). Catalysed by uridine phosphorylase: upp1 (138584473), upp2 (138592788).
  Uridine => UMP. dGTP + Uridine <=> dGDP + UMP (R01880). Catalysed by uridine kinase: 138585002, uckl1b, uckl1a, uck1, uck2a, uck2b.
  Uridine => UMP. dTTP + Uridine <=> dTDP + UMP (R02097). Catalysed by uridine kinase: 138585002, uckl1b, uckl1a, uck1, uck2a, uck2b.
  Uridine => UMP. dCTP + Uridine <=> dCDP + UMP (R02327). Catalysed by uridine kinase: 138585002, uckl1b, uckl1a, uck1, uck2a, uck2b.
  Uridine => UMP. dUTP + Uridine <=> dUDP + UMP (R02332). Catalysed by uridine kinase: 138585002, uckl1b, uckl1a, uck1, uck2a, uck2b.
  UDP => UMP. UDP + H2O <=> UMP + Orthophosphate (R00155, EC 3.6.1.5, 3.6.1.6). Catalysed by apyrase: entpd3 (138584152), entpd1 (138593373); ectonucleoside triphosphate diphosphohydrolase 5/6: 138584960, entpd6 (138588422), entpd5a (138591472); soluble calcium-activated nucleotidase 1: cant1b (138594779), cant1a (138602902); ectonucleoside triphosphate diphosphohydrolase 4: entpd4 (138610158).
  dUMP => dUDP. ATP + dUMP <=> ADP + dUDP (R02098, EC 2.7.4.9). Catalysed by dTMP kinase: dtymk.
  dUMP => Deoxyuridine. dUMP + H2O <=> Deoxyuridine + Orthophosphate (R02102, EC 3.1.3.5, 3.1.3.89). Catalysed by 5'-nucleotidase: 138584262, nt5c2a, 138591769, 138593616, nt5c2b, nt5c2l1, nt5c1aa, 138613448; 5'-deoxynucleotidase: hddc2 (138613153); 5'-nucleotidase: nt5e.
  Deoxyuridine => dUMP. ATP + Deoxyuridine <=> ADP + dUMP (R02099, EC 2.7.1.21). Catalysed by thymidine kinase: tk2 (138588372), tk1 (138594858).
  Deoxyuridine <=> Uracil. Deoxyuridine + Orthophosphate <=> Uracil + 2-Deoxy-D-ribose 1-phosphate (R02484, EC 2.4.2.3). Catalysed by uridine phosphorylase: upp1, upp2.
  dTMP => Thymidine. dTMP + H2O <=> Thymidine + Orthophosphate (R01569, EC 3.1.3.5, 3.1.3.89). Catalysed by 5'-nucleotidase: 138584262, nt5c2a, 138591769, 138593616, nt5c2b, nt5c2l1, nt5c1aa, 138613448; 5'-deoxynucleotidase: hddc2; 5'-nucleotidase: nt5e.
  Thymidine => dTMP. ATP + Thymidine <=> ADP + dTMP (R01567, EC 2.7.1.21). Catalysed by thymidine kinase: tk2, tk1.
  dTDP => dTMP. dTDP + H2O <=> dTMP + Orthophosphate (R02092, EC 3.6.1.5). Catalysed by apyrase: entpd3, entpd1.
  dTTP => dTDP. dTTP + H2O <=> dTDP + Orthophosphate (R02095, EC 3.6.1.5). Catalysed by apyrase: entpd3, entpd1.
  dTTP => dTMP. dTTP + H2O <=> dTMP + Diphosphate (R11323, EC 3.6.1.9, 3.6.1.-). Catalysed by ectonucleotide pyrophosphatase/phosphodiesterase family member 1/3: 138608383, enpp1 (138613409); putative bifunctional nucleoside triphosphate pyrophosphatase / methyltransferase: asmtl (138592642).
  UTP => UDP. UTP + H2O <=> UDP + Orthophosphate (R00159, EC 3.6.1.5). Catalysed by apyrase: entpd3, entpd1.
  UTP => UMP. UTP + H2O <=> UMP + Diphosphate (R00662, EC 3.6.1.9, 3.6.1.-). Catalysed by ectonucleotide pyrophosphatase/phosphodiesterase family member 1/3: 138608383, enpp1; putative bifunctional nucleoside triphosphate pyrophosphatase / methyltransferase: asmtl.
  CTP => CMP. CTP + H2O <=> CMP + Diphosphate (R00515, EC 3.6.1.9, 3.6.1.-). Catalysed by ectonucleotide pyrophosphatase/phosphodiesterase family member 1/3: 138608383, enpp1; putative bifunctional nucleoside triphosphate pyrophosphatase / methyltransferase: asmtl.
  Cytidine => CMP. ATP + Cytidine <=> ADP + CMP (R00513, EC 2.7.1.48). Catalysed by uridine kinase: 138585002, uckl1b, uckl1a, uck1, uck2a, uck2b.
  CMP => Cytidine. CMP + H2O <=> Cytidine + Orthophosphate (R00511, EC 3.1.3.5). Catalysed by 5'-nucleotidase: 138584262, nt5c2a, 138591769, 138593616, nt5c2b, nt5c2l1, nt5c1aa, 138613448; 5'-nucleotidase: nt5e.
  Cytidine => CMP. UTP + Cytidine <=> UDP + CMP (R00516). Catalysed by uridine kinase: 138585002, uckl1b, uckl1a, uck1, uck2a, uck2b.
  CMP <=> CDP. ATP + CMP <=> ADP + CDP (R00512, EC 2.7.4.14). Catalysed by UMP-CMP kinase: cmpk1.
  CDP => CMP. CDP + H2O <=> CMP + Orthophosphate (R00514, EC 3.6.1.5). Catalysed by apyrase: entpd3, entpd1.
  dCDP <=> dCTP. ATP + dCDP <=> ADP + dCTP (R02326, EC 2.7.4.6). Catalysed by nucleoside-diphosphate kinase: nme6, 138593768, nme4, nme3, nme7, 138608280; adenylate/nucleoside-diphosphate kinase: ak9.
  dCTP => dCMP. dCTP + H2O <=> dCMP + Diphosphate (R01668, EC 3.6.1.12). Catalysed by dCTP diphosphatase: dctpp1 (138595200).
  dCMP => dUMP. dCMP + H2O <=> dUMP + Ammonia (R01663, EC 3.5.4.12). Catalysed by dCMP deaminase: 138604829, dctd (138604961).
  dCMP => Deoxycytidine. dCMP + H2O <=> Deoxycytidine + Orthophosphate (R01664, EC 3.1.3.5, 3.1.3.89). Catalysed by 5'-nucleotidase: 138584262, nt5c2a, 138591769, 138593616, nt5c2b, nt5c2l1, nt5c1aa, 138613448; 5'-deoxynucleotidase: hddc2; 5'-nucleotidase: nt5e.
  Deoxycytidine => dCMP. ATP + Deoxycytidine <=> ADP + dCMP (R01666, EC 2.7.1.74). Catalysed by deoxycitidine/deoxyadenosine/deoxyguanosine kinase: 138597501, dck (138602161).
  dCMP <=> dCDP. ATP + dCMP <=> ADP + dCDP (R01665, EC 2.7.4.14). Catalysed by UMP-CMP kinase: cmpk1.
  2'-Deoxy-5-hydroxymethylcytidine-5'-diphosphate => 2'-Deoxy-5-hydroxymethylcytidine-5'-triphosphate. 2'-Deoxy-5-hydroxymethylcytidine-5'-diphosphate + ATP <=> 2'-Deoxy-5-hydroxymethylcytidine-5'-triphosphate + ADP (R00139, EC 2.7.4.6). Catalysed by nucleoside-diphosphate kinase: nme6, 138593768, nme4, nme3, nme7, 138608280.
  Deoxycytidine => Deoxyuridine. Deoxycytidine + H2O <=> Deoxyuridine + Ammonia (R02485, EC 3.5.4.5). Catalysed by cytidine deaminase: 138600430, cdab (138606486).
  Cytidine => CMP. GTP + Cytidine <=> GDP + CMP (R00517, EC 2.7.1.48). Catalysed by uridine kinase: 138585002, uckl1b, uckl1a, uck1, uck2a, uck2b.
  Cytidine => CMP. dATP + Cytidine <=> dADP + CMP (R01548). Catalysed by uridine kinase: 138585002, uckl1b, uckl1a, uck1, uck2a, uck2b.
  Cytidine => Uridine. Cytidine + H2O <=> Uridine + Ammonia (R01878, EC 3.5.4.5). Catalysed by cytidine deaminase: 138600430, cdab.
  Cytidine => CMP. dGTP + Cytidine <=> dGDP + CMP (R02091). Catalysed by uridine kinase: 138585002, uckl1b, uckl1a, uck1, uck2a, uck2b.
  Cytidine => CMP. dCTP + Cytidine <=> dCDP + CMP (R02371). Catalysed by uridine kinase: 138585002, uckl1b, uckl1a, uck1, uck2a, uck2b.
  Cytidine => CMP. dUTP + Cytidine <=> dUDP + CMP (R02372). Catalysed by uridine kinase: 138585002, uckl1b, uckl1a, uck1, uck2a, uck2b.
  CTP => CDP. CTP + H2O <=> CDP + Orthophosphate (R00569, EC 3.6.1.5). Catalysed by apyrase: entpd3, entpd1.
  P1,P4-Bis(5'-uridyl) tetraphosphate => UTP. P1,P4-Bis(5'-uridyl) tetraphosphate + H2O <=> UTP + UMP (R00969, EC 3.6.1.17). Catalysed by bis(5'-nucleosidyl)-tetraphosphatase: nudt2 (138606314).
  Pseudouridine => Pseudouridine 5'-phosphate. ATP + Pseudouridine <=> ADP + Pseudouridine 5'-phosphate (R03315, EC 2.7.1.83). Catalysed by pseudouridylate synthase / pseudouridine kinase: 138613356.

Modules complete in this genome:
  Pyrimidine degradation, uracil => beta-alanine, thymine => 3-aminoisobutanoate (M00046)
  Pyrimidine ribonucleotide biosynthesis, UMP => UDP/UTP,CDP/CTP (M00052)
  Pyrimidine deoxyribonucleotide biosynthesis, UDP => dTTP (M00938)
